Organism: Miscanthus sinensis
Source: MapMan bin assignment (PLAZA 5.0)

Genes assigned to this bin (2):
- MisinT032800
- MisinT006000

MapMan bin: Vesicle trafficking > post-Golgi trafficking > vesicle tethering > RAB5-RAB7-dependent pathway > MON1-CCZ1 RAB7 nucleotide exchange factor complex > component MON1/SAND
Identifier: 22.3.4.5.5.1
Parent bin: Vesicle trafficking > post-Golgi trafficking > vesicle tethering > RAB5-RAB7-dependent pathway > MON1-CCZ1 RAB7 nucleotide exchange factor complex
